# Coenzyme metabolism > iron-sulfur cluster assembly machinery > plastidial SUF system > transfer phase > redox-dependent regulator (BolA2)

Organism: Eucalyptus grandis
Source: MapMan bin assignment (PLAZA 5.0)

Genes assigned to this bin (2):
- LOC104418155 (protein BOLA2)
- LOC104425871 (sufE-like protein 1, chloroplastic/mitochondrial)

Identifier: 7.11.1.2.6
Parent bin: Coenzyme metabolism > iron-sulfur cluster assembly machinery > plastidial SUF system > transfer phase
